Organism: Lupinus albus
Source: MapMan bin assignment (PLAZA 5.0)

Squalene synthase (2):
Lalb_Chr23g0265211 Lalb_Chr01g0002201

Squalene epoxidase (4):
Lalb_Chr24g0399531, Lalb_Chr16g0383181, Lalb_Chr14g0367991, Lalb_Chr15g0090211

Synthase (1):
Lalb_Chr22g0361651

MapMan bin: Secondary metabolism > terpenoids > cycloartenol biosynthesis
Identifier: 9.1.5
Parent bin: Secondary metabolism > terpenoids
Child terms with annotated genes: Secondary metabolism > terpenoids > cycloartenol biosynthesis > squalene synthase (2); Secondary metabolism > terpenoids > cycloartenol biosynthesis > squalene epoxidase (4); Secondary metabolism > terpenoids > cycloartenol biosynthesis > cycloartenol synthase (1)
